# Prion disease - Lipotes vexillifer (Yangtze River dolphin)
KEGG pathway lve05020
Organism: Lipotes vexillifer (Yangtze River dolphin) (Eukaryotes > Animals > Mammals > Artiodactyla)
Derived from the reference map by orthology, which does not show that the pathway is active here.
Class: Human Diseases > Neurodegenerative disease

Interactions and regulation (reference wiring, genes placed by orthology)
- PRNP changes state to PRNP.
- PRNP binds NCAM1/NCAM2 and LAMC1.
- PRNP activates STIP1 and FYN.
- PRNP indirectly activates SOD1.
- PRNP indirectly inhibits BAX.
- STIP1 activates 3',5'-Cyclic AMP.
- 3',5'-Cyclic AMP activates PRKACA/PRKACB.
- PRNP binds HSPA5.
- Calcium cation activates PPP3CC group (PPP3CC, PPP3CB, PPP3CA, PPP3R1, PPP3R2).
- PPP3CC group activates BAD by dephosphorylation.
- PRNP inhibits HSPA5.
- PRNP indirectly activates RYR1/RYR2/RYR3 and ITPR1/ITPR2/ITPR3.
- HSPA5 inhibits EIF2AK3.
- EIF2AK3 activates EIF2S1.
- EIF2S1 activates ATF4.
- ATF4 induces expression of DDIT3.
- 103079424 [CASP12] activates CASP3.
- PRNP inhibits CACNA1B group (CACNA1B, CACNA1C, CACNA1D, CACNA1F, CACNA1S).
- PRNP inhibits the complex of PSMA6 group (PSMA6, PSMA2, PSMA4, PSMA8, PSMA7, PSMA5, PSMA1, PSMA3, PSMB6, PSMB7, PSMB3, PSMB2, PSMB5, PSMB1, PSMB4) + PSMC2 group (PSMC2, PSMC1, PSMC4, PSMC6, PSMC3, PSMC5, PSMD2, PSMD1, PSMD3, PSMD9, PSMD12, PSMD11, PSMD6, PSMD7, PSMD13, PSMD4, PSMD14, PSMD8, ADRM1).
- APAF1 activates CASP9.
- CASP9 activates CASP3.
- CYCS group (CYCS, 103069156 [CYC], 103079638 [CYC], 103083173 [CYC]) activates CASP9.
- PRNP changes state to PRNP.
- PRNP changes state to PRNP.
- PRNP indirectly activates NOTCH1.
- PRNP activates CAV1/CAV2/CAV3.
- CAV1/CAV2/CAV3 activates FYN.
- FYN activates PIK3CA group (PIK3CA, PIK3CB, PIK3CD, PIK3R1, PIK3R3, PIK3R2).
- PIK3CA group activates PRKCD.
- PRKCD activates the complex of CYBB + CYBA + NCF1 + NCF2 + RAC1/RAC2 + NCF4.
- The complex of CYBB + CYBA + NCF1 + NCF2 + RAC1/RAC2 + NCF4 activates MAPK1/MAPK3.
- The complex of CYBB + CYBA + NCF1 + NCF2 + RAC1/RAC2 + NCF4 activates Hydrogen peroxide/Superoxide.
- MAPK1/MAPK3 activates CREB1 group (CREB1, ATF2, ATF4, CREB3L2, CREB3L4, CREB3, CREB3L1, CREB3L3, CREB5, ATF6B).
- CREB1 group induces expression of EGR1.
- EGR1 induces expression of CCL5.
- PRNP activates GSK3B and CSNK2A2/CSNK2A1/CSNK2B.
- CSNK2A2/CSNK2A1/CSNK2B inhibits KIF5C group (KIF5C, KIF5B, KIF5A, KLC3, KLC2, KLC1, KLC4) by phosphorylation.
- GSK3B inhibits KIF5C group by phosphorylation.

Genes
- SDHA (103090475): succinate dehydrogenase [ubiquinone] flavoprotein subunit, mitochondrial [K00234; EC 1.3.5.1]
- SDHB (103078950): succinate dehydrogenase [ubiquinone] iron-sulfur subunit, mitochondrial [K00235; EC 1.3.5.1]
- SDHC (103086971): succinate dehydrogenase cytochrome b560 subunit, mitochondrial isoform X1 [K00236]
- SDHD (103087853): succinate dehydrogenase [ubiquinone] cytochrome b small subunit, mitochondrial isoform X1 [K00237]
- UQCRFS1 (103076796): cytochrome b-c1 complex subunit Rieske, mitochondrial-like [K00411; EC 7.1.1.8]
- 103087521: cytochrome b-c1 complex subunit Rieske, mitochondrial-like [K00411; EC 7.1.1.8]
- CYTB (3802092): cytochrome b [K00412]
- CYC1 (103081975): cytochrome c1, heme protein, mitochondrial-like [K00413]
- UQCRC1 (103089566): cytochrome b-c1 complex subunit 1, mitochondrial-like [K00414]
- UQCRC2 (103072340): cytochrome b-c1 complex subunit 2, mitochondrial-like [K00415]
- 103080944: cytochrome b-c1 complex subunit 6, mitochondrial-like [K00416]
- UQCRH (103090168): cytochrome b-c1 complex subunit 6, mitochondrial-like [K00416]
- 103079404: cytochrome b-c1 complex subunit 7-like [K00417]
- UQCRB (103081405): cytochrome b-c1 complex subunit 7-like [K00417]
- UQCRQ (103071217): cytochrome b-c1 complex subunit 8-like [K00418]
- 103088883: cytochrome b-c1 complex subunit 8-like [K00418]
- UQCR10 (103085535): cytochrome b-c1 complex subunit 9-like [K00419]
- 103068399: cytochrome b-c1 complex subunit 10-like [K00420]
- 103082886: cytochrome b-c1 complex subunit 10-like [K00420]
- UQCR11 (103083511): cytochrome b-c1 complex subunit 10-like [K00420]
- PIK3CA (103085303): phosphatidylinositol 4,5-bisphosphate 3-kinase catalytic subunit alpha isoform [K00922; EC 2.7.1.153]
- PIK3CB (103088756): phosphatidylinositol 4,5-bisphosphate 3-kinase catalytic subunit beta isoform [K00922; EC 2.7.1.153]
- PIK3CD (103089257): LOW QUALITY PROTEIN: phosphatidylinositol 4,5-bisphosphate 3-kinase catalytic subunit delta isoform [K00922; EC 2.7.1.153]
- APAF1 (103069785): apoptotic protease-activating factor 1 isoform X1 [K02084]
- ATP8 (3802096): ATP synthase F0 subunit 8 [K02125]
- ATP6 (3802097): ATP synthase F0 subunit 6 [K02126]
- ATP5PB (103070520): ATP synthase F(0) complex subunit B1, mitochondrial [K02127]
- 103074026: ATP synthase F(0) complex subunit C1, mitochondrial-like [K02128]
- ATP5MC1 (103079342): ATP synthase F(0) complex subunit C1, mitochondrial isoform X1 [K02128]
- ATP5MC3 (103089849): ATP synthase F(0) complex subunit C3, mitochondrial [K02128]
- 103091253: ATP synthase F(0) complex subunit C1, mitochondrial-like [K02128]
- ATP5PF (103088939): ATP synthase-coupling factor 6, mitochondrial isoform X1 [K02131]
- ATP5F1A (103073988): ATP synthase subunit alpha, mitochondrial isoform X1 [K02132]
- ATP5F1B (103078143): ATP synthase subunit beta, mitochondrial [K02133; EC 7.1.2.2]
- ATP5F1D (103070384): ATP synthase subunit delta, mitochondrial [K02134]
- ATP5F1E (103082578): ATP synthase subunit epsilon, mitochondrial-like [K02135]
- ATP5F1C (103087229): ATP synthase subunit gamma, mitochondrial isoform X1 [K02136]
- ATP5PO (103077125): ATP synthase subunit O, mitochondrial [K02137]
- ATP5PD (103083487): ATP synthase subunit d, mitochondrial isoform X1 [K02138]
- BAD (103083608): bcl2 antagonist of cell death [K02158]
- BAX (103084066): apoptosis regulator BAX isoform X1 [K02159]
- CASP3 (103073819): caspase-3 [K02187; EC 3.4.22.56]
- COX1 (3802094): cytochrome c oxidase subunit I [K02256; EC 7.1.1.9]
- COX2 (3802095): cytochrome c oxidase subunit II [K02261]
- COX3 (3802098): cytochrome c oxidase subunit III [K02262]
- COX4I2 (103081720): cytochrome c oxidase subunit 4 isoform 2, mitochondrial-like [K02263]
- COX4I1 (103086428): cytochrome c oxidase subunit 4 isoform 1, mitochondrial-like [K02263]
- COX5A (103074089): cytochrome c oxidase subunit 5A, mitochondrial-like [K02264]
- COX5B (103085487): cytochrome c oxidase subunit 5B, mitochondrial-like [K02265]
- COX6A2 (103073019): cytochrome c oxidase subunit 6A2, mitochondrial-like [K02266]
- COX6A1 (103080257): cytochrome c oxidase subunit 6A1, mitochondrial-like [K02266]
- COX6B1 (103072827): cytochrome c oxidase subunit 6B1-like [K02267]
- COX6C (103073864): cytochrome c oxidase subunit 6C-like [K02268]
- COX7A2L (103072782): cytochrome c oxidase subunit 7A-related protein, mitochondrial-like [K02270]
- COX7A2 (103076103): cytochrome c oxidase subunit 7A2, mitochondrial-like [K02270]
- COX7A1 (103081207): cytochrome c oxidase subunit 7A1, mitochondrial-like [K02270]
- COX7B (103071977): cytochrome c oxidase subunit 7B, mitochondrial-like isoform X1 [K02271]
- 103079623: cytochrome c oxidase subunit 7B2, mitochondrial-like [K02271]
- 103082153: cytochrome c oxidase subunit 7B, mitochondrial-like [K02271]
- COX8C (103087636): cytochrome c oxidase subunit 8C, mitochondrial-like [K02273]
- NOTCH1 (103091390): neurogenic locus notch homolog protein 1 [K02599]
- PIK3R1 (103070370): phosphatidylinositol 3-kinase regulatory subunit alpha isoform X1 [K02649]
- PIK3R3 (103078725): LOW QUALITY PROTEIN: phosphatidylinositol 3-kinase regulatory subunit gamma [K02649]
- PIK3R2 (103083960): phosphatidylinositol 3-kinase regulatory subunit beta [K02649]
- PSMA1 (103069007): proteasome subunit alpha type-1 [K02725; EC 3.4.25.1]
- PSMA2 (103090266): proteasome subunit alpha type-2 [K02726; EC 3.4.25.1]
- PSMA3 (103068482): proteasome subunit alpha type-3 isoform X1 [K02727; EC 3.4.25.1]
- PSMA4 (103090565): proteasome subunit alpha type-4 isoform X1 [K02728; EC 3.4.25.1]
- PSMA5 (103082551): proteasome subunit alpha type-5 isoform X1 [K02729; EC 3.4.25.1]
- PSMA6 (103091594): proteasome subunit alpha type-6 isoform X1 [K02730; EC 3.4.25.1]
- PSMA8 (103081322): proteasome subunit alpha type-7-like [K02731; EC 3.4.25.1]
- PSMA7 (103090592): proteasome subunit alpha type-7 isoform X1 [K02731; EC 3.4.25.1]
- PSMB1 (103083250): proteasome subunit beta type-1 [K02732; EC 3.4.25.1]
- PSMB2 (103081848): proteasome subunit beta type-2 isoform X1 [K02734; EC 3.4.25.1]
- PSMB3 (103091596): proteasome subunit beta type-3 [K02735; EC 3.4.25.1]
- PSMB4 (103084895): proteasome subunit beta type-4 [K02736; EC 3.4.25.1]
- PSMB5 (103085033): proteasome subunit beta type-5 isoform X1 [K02737; EC 3.4.25.1]
- PSMB6 (103070206): proteasome subunit beta type-6 [K02738; EC 3.4.25.1]
- PSMB7 (103081742): proteasome subunit beta type-7 [K02739; EC 3.4.25.1]
- PSMD2 (103085858): 26S proteasome non-ATPase regulatory subunit 2 isoform X1 [K03028]
- PSMD4 (103082326): 26S proteasome non-ATPase regulatory subunit 4 [K03029]
- PSMD14 (103068356): 26S proteasome non-ATPase regulatory subunit 14 [K03030]
- PSMD8 (103091366): 26S proteasome non-ATPase regulatory subunit 8 [K03031]
- PSMD1 (103080608): 26S proteasome non-ATPase regulatory subunit 1 isoform X1 [K03032]
- PSMD3 (103078592): 26S proteasome non-ATPase regulatory subunit 3 [K03033]
- PSMD12 (103082498): 26S proteasome regulatory subunit N5 [K03035]
- PSMD11 (103090213): 26S proteasome non-ATPase regulatory subunit 11 [K03036]
- PSMD6 (103073250): 26S proteasome non-ATPase regulatory subunit 6 isoform X1 [K03037]
- PSMD7 (103091442): 26S proteasome regulatory subunit N8 [K03038]
- PSMD13 (103074176): 26S proteasome non-ATPase regulatory subunit 13 isoform X1 [K03039]
- PSMC2 (103085308): LOW QUALITY PROTEIN: 26S protease regulatory subunit 7 [K03061]
- PSMC1 (103081489): 26S protease regulatory subunit 4 isoform X1 [K03062]
- PSMC4 (103086271): 26S protease regulatory subunit 6B isoform X1 [K03063]
- PSMC6 (103070666): 26S protease regulatory subunit 10B [K03064]
- PSMC3 (103074219): 26S protease regulatory subunit 6A [K03065]
- PSMC5 (103076910): 26S protease regulatory subunit 8 [K03066]
- GSK3B (103074757): glycogen synthase kinase-3 beta isoform X1 [K03083; EC 2.7.11.26]
- CSNK2A2 (103075126): casein kinase II subunit alpha' [K03097; EC 2.7.11.1]
- CSNK2A1 (103085560): casein kinase II subunit alpha isoform X1 [K03097; EC 2.7.11.1]
- CSNK2B (103078565): casein kinase II subunit beta isoform X1 [K03115]
- TNF (103083231): tumor necrosis factor [K03156]
- EIF2S1 (103070796): eukaryotic translation initiation factor 2 subunit 1 [K03237]
- 103073518: heat shock 70 kDa protein 1B-like [K03283]
- HSPA1A (103073792): heat shock 70 kDa protein 1B-like [K03283]
- HSPA1L (103074069): LOW QUALITY PROTEIN: heat shock 70 kDa protein 1-like [K03283]
- 103074840: heat shock cognate 71 kDa protein-like [K03283]
- HSPA8 (103080218): LOW QUALITY PROTEIN: heat shock 70kDa protein 8 [K03283]
- ND1 (3802087): NADH dehydrogenase subunit 1 [K03878; EC 7.1.1.2]
- ND2 (3802093): NADH dehydrogenase subunit 2 [K03879; EC 7.1.1.2]
- ND3 (3802099): NADH dehydrogenase subunit 3 [K03880; EC 7.1.1.2]
- ND4 (3802089): NADH dehydrogenase subunit 4 [K03881; EC 7.1.1.2]
- ND4L (3802088): NADH dehydrogenase subunit 4L [K03882; EC 7.1.1.2]
- ND5 (3802090): NADH dehydrogenase subunit 5 [K03883; EC 7.1.1.2]
- 103085270: NADH-ubiquinone oxidoreductase chain 6-like [K03884; EC 7.1.1.2]
- ND6 (3802091): NADH dehydrogenase subunit 6 [K03884; EC 7.1.1.2]
- NDUFS1 (103073569): NADH-ubiquinone oxidoreductase 75 kDa subunit, mitochondrial isoform X1 [K03934; EC 7.1.1.2]
- NDUFS2 (103084921): NADH dehydrogenase [ubiquinone] iron-sulfur protein 2, mitochondrial [K03935; EC 7.1.1.2]
- NDUFS3 (103072944): NADH dehydrogenase [ubiquinone] iron-sulfur protein 3, mitochondrial [K03936; EC 7.1.1.2]
- NDUFS4 (103084967): NADH dehydrogenase [ubiquinone] iron-sulfur protein 4, mitochondrial [K03937]
- NDUFS5 (103090037): NADH dehydrogenase [ubiquinone] iron-sulfur protein 5 [K03938]
- NDUFS6 (103087074): NADH dehydrogenase [ubiquinone] iron-sulfur protein 6, mitochondrial [K03939]
- NDUFS7 (103085530): NADH dehydrogenase [ubiquinone] iron-sulfur protein 7, mitochondrial [K03940; EC 7.1.1.2]
- NDUFS8 (103068684): NADH dehydrogenase [ubiquinone] iron-sulfur protein 8, mitochondrial [K03941; EC 7.1.1.2]
- NDUFV1 (103069803): NADH dehydrogenase [ubiquinone] flavoprotein 1, mitochondrial isoform X1 [K03942; EC 7.1.1.2]
- NDUFV2 (103077470): NADH dehydrogenase [ubiquinone] flavoprotein 2, mitochondrial [K03943; EC 7.1.1.2]
- NDUFV3 (103082014): NADH dehydrogenase [ubiquinone] flavoprotein 3, mitochondrial [K03944]
- NDUFA1 (103091475): NADH dehydrogenase [ubiquinone] 1 alpha subcomplex subunit 1-like [K03945]
- NDUFA2 (103078685): NADH dehydrogenase [ubiquinone] 1 alpha subcomplex subunit 2 [K03946]
- NDUFA3 (103085823): NADH dehydrogenase [ubiquinone] 1 alpha subcomplex subunit 3 [K03947]
- COXFA4 (103071324): NADH dehydrogenase [ubiquinone] 1 alpha subcomplex subunit 4 [K03948]
- COXFA4L2 (103072179): NADH dehydrogenase [ubiquinone] 1 alpha subcomplex subunit 4-like 2 [K03948]
- NDUFA5 (103083475): NADH dehydrogenase [ubiquinone] 1 alpha subcomplex subunit 5-like isoform X1 [K03949]
- NDUFA6 (103071560): LOW QUALITY PROTEIN: NADH dehydrogenase [ubiquinone] 1 alpha subcomplex subunit 6 [K03950]
- NDUFA7 (103070385): NADH dehydrogenase [ubiquinone] 1 alpha subcomplex subunit 7 [K03951]
- NDUFA8 (103091533): NADH dehydrogenase [ubiquinone] 1 alpha subcomplex subunit 8 [K03952]
- NDUFA9 (103076341): NADH dehydrogenase [ubiquinone] 1 alpha subcomplex subunit 9, mitochondrial [K03953]
- NDUFA10 (103079926): NADH dehydrogenase [ubiquinone] 1 alpha subcomplex subunit 10, mitochondrial [K03954]
- NDUFAB1 (103089500): acyl carrier protein, mitochondrial [K03955]
- NDUFA11 (103078571): NADH dehydrogenase [ubiquinone] 1 alpha subcomplex subunit 11 [K03956]
- NDUFB1 (103087083): uncharacterized protein LOC103087083 [K03957]
- NDUFB2 (103078980): NADH dehydrogenase [ubiquinone] 1 beta subcomplex subunit 2, mitochondrial [K03958]
- NDUFB3 (103076071): NADH dehydrogenase [ubiquinone] 1 beta subcomplex subunit 3 [K03959]
- NDUFB4 (103072640): NADH dehydrogenase [ubiquinone] 1 beta subcomplex subunit 4 [K03960]
- NDUFB5 (103082087): NADH dehydrogenase [ubiquinone] 1 beta subcomplex subunit 5, mitochondrial isoform X1 [K03961]
- 103078335: NADH dehydrogenase [ubiquinone] 1 beta subcomplex subunit 6-like [K03962]
- NDUFB6 (103084259): NADH dehydrogenase [ubiquinone] 1 beta subcomplex subunit 6 isoform X1 [K03962]
- NDUFB7 (103070606): NADH dehydrogenase [ubiquinone] 1 beta subcomplex subunit 7 [K03963]
- NDUFB8 (103086990): NADH dehydrogenase [ubiquinone] 1 beta subcomplex subunit 8, mitochondrial isoform X1 [K03964]
- NDUFB9 (103086643): NADH dehydrogenase [ubiquinone] 1 beta subcomplex subunit 9 isoform X1 [K03965]
- NDUFB10 (103090568): NADH dehydrogenase [ubiquinone] 1 beta subcomplex subunit 10 [K03966]
- NDUFC1 (103070556): NADH dehydrogenase [ubiquinone] 1 subunit C1, mitochondrial [K03967]
- NDUFC2 (103080397): NADH dehydrogenase [ubiquinone] 1 subunit C2 [K03968]
- C1QA (103086829): complement C1q subcomponent subunit A [K03986]
- C1QB (103086274): complement C1q subcomponent subunit B [K03987]
- C1QC (103086559): complement C1q subcomponent subunit C [K03988]
- C5 (103085597): LOW QUALITY PROTEIN: complement C5 [K03994]
- C6 (103073477): complement component C6 [K03995]
- C7 (103073751): complement component C7 [K03996]
- C8A (103069477): complement component C8 alpha chain [K03997]
- C8B (103069755): complement component C8 beta chain [K03998]
- C8G (103078949): complement component C8 gamma chain [K03999]
- C9 (103081244): complement component C9 [K04000]
- PRKACA (103074112): cAMP-dependent protein kinase catalytic subunit alpha isoform X1 [K04345; EC 2.7.11.11]
- PRKACB (103077464): cAMP-dependent protein kinase catalytic subunit beta [K04345; EC 2.7.11.11]
- PPP3CC (103070526): serine/threonine-protein phosphatase 2B catalytic subunit gamma isoform isoform X1 [K04348; EC 3.1.3.16]
- PPP3CB (103088182): serine/threonine-protein phosphatase 2B catalytic subunit beta isoform isoform X1 [K04348; EC 3.1.3.16]
- PPP3CA (103090427): serine/threonine-protein phosphatase 2B catalytic subunit alpha isoform isoform X1 [K04348; EC 3.1.3.16]
- MAPK1 (103070260): mitogen-activated protein kinase 1 isoform X1 [K04371; EC 2.7.11.24]
- MAPK3 (103075543): mitogen-activated protein kinase 3 [K04371; EC 2.7.11.24]
- ATF4 (103083306): cyclic AMP-dependent transcription factor ATF-4 [K04374]
- IL1A (103090247): interleukin-1 alpha [K04383]
- RAC1 (103074749): ras-related C3 botulinum toxin substrate 1 isoform X1 [K04392]
- CASP9 (103086745): caspase-9 isoform X1 [K04399; EC 3.4.22.62]
- MAPK10 (103078792): mitogen-activated protein kinase 10 isoform X1 [K04440; EC 2.7.11.24]
- MAPK8 (103084630): mitogen-activated protein kinase 8 isoform X1 [K04440; EC 2.7.11.24]
- MAPK9 (103087676): mitogen-activated protein kinase 9 isoform X1 [K04440; EC 2.7.11.24]
- MAPK12 (103077530): mitogen-activated protein kinase 12 [K04441; EC 2.7.11.24]
- MAPK14 (103078049): mitogen-activated protein kinase 14 isoform X1 [K04441; EC 2.7.11.24]
- MAPK13 (103078710): mitogen-activated protein kinase 13 [K04441; EC 2.7.11.24]
- MAPK11 (103083209): mitogen-activated protein kinase 11 [K04441; EC 2.7.11.24]
- ATF2 (103089070): cyclic AMP-dependent transcription factor ATF-2 isoform X1 [K04450]
- DDIT3 (103069139): DNA damage-inducible transcript 3 protein isoform X1 [K04452]
- IL1B (103090784): interleukin-1 beta [K04519]
- SOD1 (103072982): superoxide dismutase [Cu-Zn] isoform X1 [K04565; EC 1.15.1.1]
- 103079424: LOW QUALITY PROTEIN: caspase-12-like [K04741; EC 3.4.22.-]
- CACNA1B (103073411): voltage-dependent N-type calcium channel subunit alpha-1B [K04849]
- CACNA1C (103087340): voltage-dependent L-type calcium channel subunit alpha-1C isoform X1 [K04850]
- CACNA1D (103074544): voltage-dependent L-type calcium channel subunit alpha-1D isoform X1 [K04851]
- CACNA1F (103082192): voltage-dependent L-type calcium channel subunit alpha-1F isoform X1 [K04853]
- CACNA1S (103090575): voltage-dependent L-type calcium channel subunit alpha-1S [K04857]
- ITPR1 (103079294): inositol 1,4,5-trisphosphate receptor type 1 isoform X1 [K04958]
- ITPR2 (103078697): inositol 1,4,5-trisphosphate receptor type 2 [K04959]
- ITPR3 (103070387): inositol 1,4,5-trisphosphate receptor type 3 [K04960]
- RYR1 (103069357): ryanodine receptor 1 isoform X1 [K04961]
- RYR2 (103085414): ryanodine receptor 2-like [K04962]
- RYR3 (103087389): ryanodine receptor 3 [K04963]
- GRIN1 (103085162): glutamate receptor ionotropic, NMDA 1 isoform X1 [K05208]
- GRIN2A (103091670): glutamate receptor ionotropic, NMDA 2A [K05209]
- GRIN2B (103082207): glutamate receptor ionotropic, NMDA 2B [K05210]
- GRIN2C (103086451): glutamate receptor ionotropic, NMDA 2C [K05211]
- GRIN2D (103076743): glutamate receptor ionotropic, NMDA 2D [K05212]
- GRIN3A (103079120): glutamate receptor ionotropic, NMDA 3A [K05213]
- GRIN3B (103086377): glutamate receptor ionotropic, NMDA 3B [K05214]
- IL6 (103081545): LOW QUALITY PROTEIN: interleukin-6 [K05405]
- PRNP (103078120): prion protein [K05634]
- LAMC1 (103090009): LOW QUALITY PROTEIN: laminin subunit gamma-1 [K05635]
- FYN (103071829): tyrosine-protein kinase Fyn isoform X1 [K05703; EC 2.7.10.2]
- VDAC1 (103073695): voltage-dependent anion-selective channel protein 1 isoform X1 [K05862]
- SLC25A31 (103068650): ADP/ATP translocase 4 [K05863]
- SLC25A4 (103075399): ADP/ATP translocase 1 [K05863]
- SLC25A6 (103083138): ADP/ATP translocase 3 [K05863]
- SLC25A5 (103091053): ADP/ATP translocase 2 [K05863]
- CREB1 (103075978): cyclic AMP-responsive element-binding protein 1 [K05870]
- PRKCD (103073166): protein kinase C delta type [K06068; EC 2.7.11.13]
- PPP3R1 (103068473): calcineurin subunit B type 1 [K06268]
- PPP3R2 (103078845): LOW QUALITY PROTEIN: calcineurin subunit B type 2 [K06268]
- CAV1 (103091453): caveolin-1 isoform X1 [K06278]
- NCAM1 (103068880): neural cell adhesion molecule 1 isoform X1 [K06491]
- NCAM2 (103072718): neural cell adhesion molecule 2-like [K06491]
- ADRM1 (103089187): proteasomal ubiquitin receptor ADRM1 isoform X1 [K06691]
- PSMD9 (103087425): 26S proteasome non-ATPase regulatory subunit 9 isoform X1 [K06693]
- TUBA4A (103072784): tubulin alpha-4A chain isoform X1 [K07374]
- 103073687: tubulin alpha-3 chain-like [K07374]
- TUBAL3 (103075111): LOW QUALITY PROTEIN: tubulin alpha chain-like 3 [K07374]
- TUBA1B (103080842): tubulin alpha-1B chain [K07374]
- TUBA1A (103081399): tubulin alpha-1A chain [K07374]
- TUBA1C (103081669): tubulin alpha-1C chain isoform X1 [K07374]
- 103082790: tubulin alpha-1D chain-like [K07374]
- 103086172: tubulin alpha-1B chain-like [K07374]
- 103088880: tubulin alpha-3 chain-like [K07374]
- TUBA8 (103089420): tubulin alpha-8 chain isoform X1 [K07374]
- TUBB6 (103071960): tubulin beta [K07375]
- 103075538: tubulin beta [K07375]
- TUBB2A (103076433): tubulin beta [K07375]
- TUBB (103080542): tubulin beta [K07375]
- TUBB4B (103082226): tubulin beta [K07375]
- TUBB4A (103082231): tubulin beta [K07375]
- 103082376: tubulin beta [K07375]
- TUBB1 (103086225): tubulin beta [K07375]
- RAC2 (103076541): ras-related C3 botulinum toxin substrate 2 [K07860]
- CYBA (103090543): cytochrome b-245 light chain-like [K08009]
- NCF2 (103068860): neutrophil cytosol factor 2 isoform X1 [K08010]
- NCF1 (103072544): neutrophil cytosol factor 1 [K08011]
- NCF4 (103079940): neutrophil cytosol factor 4 [K08012]
- 103069156: cytochrome c [K08738]
- CYCS (103075495): cytochrome c [K08738]
- 103079638: cytochrome c [K08738]
- 103083173: cytochrome c [K08738]
- EIF2AK3 (103068759): eukaryotic translation initiation factor 2-alpha kinase 3 isoform X1 [K08860; EC 2.7.11.1]
- CREB5 (103081811): cyclic AMP-responsive element-binding protein 5 isoform X1 [K09047]
- CREB3L2 (103071696): cyclic AMP-responsive element-binding protein 3-like protein 2 [K09048]
- CREB3L4 (103085711): cyclic AMP-responsive element-binding protein 3-like protein 4 isoform X1 [K09048]
- CREB3 (103086171): cyclic AMP-responsive element-binding protein 3 isoform X1 [K09048]
- CREB3L1 (103087008): cyclic AMP-responsive element-binding protein 3-like protein 1 [K09048]
- CREB3L3 (103091030): cyclic AMP-responsive element-binding protein 3-like protein 3 isoform X1 [K09048]
- ATF6B (103069101): cyclic AMP-dependent transcription factor ATF-6 beta isoform X1 [K09049]
- EGR1 (103090503): early growth response 1 [K09203]
- HSPA5 (103072929): 78 kDa glucose-regulated protein [K09490; EC 5.6.1.10]
- STIP1 (103086940): stress-induced-phosphoprotein 1 [K09553]
- PPIF (103085453): peptidyl-prolyl cis-trans isomerase F, mitochondrial [K09565; EC 5.2.1.8]
- KIF5C (103078179): kinesin heavy chain isoform 5C isoform X1 [K10396; EC 5.6.1.3]
- KIF5B (103082708): kinesin-1 heavy chain [K10396; EC 5.6.1.3]
- KIF5A (103090709): kinesin heavy chain isoform 5A isoform X1 [K10396; EC 5.6.1.3]
- KLC3 (103076644): kinesin light chain 3 [K10407]
- KLC2 (103079326): kinesin light chain 2 isoform X1 [K10407]
- KLC1 (103080302): kinesin light chain 1 isoform X1 [K10407]
- KLC4 (103081141): kinesin light chain 4 isoform X1 [K10407]
- NDUFB11 (103086989): NADH dehydrogenase [ubiquinone] 1 beta subcomplex subunit 11, mitochondrial isoform X1 [K11351]
- NDUFA12 (103072085): NADH dehydrogenase [ubiquinone] 1 alpha subcomplex subunit 12 isoform X1 [K11352]
- NDUFA13 (103073963): NADH dehydrogenase [ubiquinone] 1 alpha subcomplex subunit 13 [K11353]
- CCL5 (103088500): c-C motif chemokine 5 [K12499]
- CAV2 (103068687): caveolin-2 [K12958]
- CAV3 (103082615): caveolin-3 [K12959]
- VDAC2 (103087514): voltage-dependent anion-selective channel protein 2 isoform X1 [K15040]
- VDAC3 (103087912): voltage-dependent anion-selective channel protein 3 isoform X1 [K15041]
- MCU (103070730): calcium uniporter protein, mitochondrial [K20858]
- CYBB (103078741): cytochrome b-245 heavy chain-like isoform X1 [K21421; EC 1.-.-.-]
